A KEGG organism pathway
Organism: Tomitella fengzijianii (Prokaryotes > Bacteria > Actinomycetota > Tomitella)
Genes are placed on KEGG's reference pathway by orthology. The organism may not use every step.

Reaction sequence 1 (genes listed for only part of it)
1) Chorismate <=> Isochorismate (R01717, EC 5.4.4.2). Catalysed by isochorismate synthase: FO059_15110, FO059_15675.
2) Isochorismate => 2-Succinyl-5-enolpyruvyl-6-hydroxy-3-cyclohexene-1-carboxylate. Isochorismate + 2-Oxoglutarate <=> 2-Succinyl-5-enolpyruvyl-6-hydroxy-3-cyclohexene-1-carboxylate + CO2 (R08165, EC 2.2.1.9). Catalysed by 2-succinyl-5-enolpyruvyl-6-hydroxy-3-cyclohexene-1-carboxylate synthase: FO059_03250.
3) 2-Succinyl-5-enolpyruvyl-6-hydroxy-3-cyclohexene-1-carboxylate => (1R,6R)-6-Hydroxy-2-succinylcyclohexa-2,4-diene-1-carboxylate. Reaction R08166. No gene is listed for this step.
4) (1R,6R)-6-Hydroxy-2-succinylcyclohexa-2,4-diene-1-carboxylate => 2-Succinylbenzoate. 2-Succinylbenzoate + H2O <=> (1R,6R)-6-Hydroxy-2-succinylcyclohexa-2,4-diene-1-carboxylate (R04031, EC 4.2.1.113). Catalysed by o-succinylbenzoate synthase: FO059_03235.
5) 2-Succinylbenzoate => 2-Succinylbenzoyl-CoA. ATP + 2-Succinylbenzoate + CoA <=> AMP + Diphosphate + 2-Succinylbenzoyl-CoA (R04030, EC 6.2.1.26). Catalysed by o-succinylbenzoate---CoA ligase: FO059_03195.
6) 2-Succinylbenzoyl-CoA <=> 1,4-Dihydroxy-2-naphthoyl-CoA. 2-Succinylbenzoyl-CoA <=> 1,4-Dihydroxy-2-naphthoyl-CoA + H2O (R07263, EC 4.1.3.36). Catalysed by naphthoate synthase: FO059_03225.
7) 1,4-Dihydroxy-2-naphthoyl-CoA => 1,4-Dihydroxy-2-naphthoate. 1,4-Dihydroxy-2-naphthoyl-CoA + H2O <=> 1,4-Dihydroxy-2-naphthoate + CoA (R07262, EC 3.1.2.28). Catalysed by 1,4-dihydroxy-2-naphthoyl-CoA hydrolase: FO059_08330.
8) 1,4-Dihydroxy-2-naphthoate + all-trans-Polyprenyl diphosphate => Demethylmenaquinol. all-trans-Polyprenyl diphosphate + 1,4-Dihydroxy-2-naphthoate <=> Demethylmenaquinol + Diphosphate + CO2 (R10757, EC 2.5.1.74). Catalysed by 1,4-dihydroxy-2-naphthoate polyprenyltransferase: FO059_03155.
9) Demethylmenaquinol => Menaquinol. Demethylmenaquinol + S-Adenosyl-L-methionine <=> Menaquinol + S-Adenosyl-L-homocysteine (R09736, EC 2.1.1.163). Catalysed by demethylmenaquinone methyltransferase / 2-methoxy-6-polyprenyl-1,4-benzoquinol methylase: FO059_03260.

Further reactions
  2-Methoxy-6-all-trans-polyprenyl-1,4-benzoquinol => 5-Methoxy-2-methyl-3-(all-trans-polyprenyl)benzene-1,4-diol. S-Adenosyl-L-methionine + 2-Methoxy-6-all-trans-polyprenyl-1,4-benzoquinol <=> S-Adenosyl-L-homocysteine + 5-Methoxy-2-methyl-3-(all-trans-polyprenyl)benzene-1,4-diol (R09737, EC 2.1.1.201). Catalysed by demethylmenaquinone methyltransferase / 2-methoxy-6-polyprenyl-1,4-benzoquinol methylase: FO059_03260.
  Phylloquinone => Phylloquinol. Phylloquinone + NADH + H+ <=> Phylloquinol + NAD+ (R03816, EC 1.6.5.2). Catalysed by NAD(P)H dehydrogenase (quinone): FO059_09450.
  Menaquinone => Menaquinol. Menaquinone + H+ + NADH <=> Menaquinol + NAD+ (R02964, EC 1.6.5.2). Catalysed by NAD(P)H dehydrogenase (quinone): FO059_09450.
  2-Polyprenyl-6-methoxy-1,4-benzoquinone + S-Adenosyl-L-methionine <=> 2-Polyprenyl-3-methyl-6-methoxy-1,4-benzoquinone + S-Adenosyl-L-homocysteine (R08774). Catalysed by demethylmenaquinone methyltransferase / 2-methoxy-6-polyprenyl-1,4-benzoquinol methylase: FO059_03260.

This pathway is Ubiquinone and other terpenoid-quinone biosynthesis - Tomitella fengzijianii.
KEGG pathway toy00130
Class: Metabolism > Metabolism of cofactors and vitamins

Ubiquinone (UQ), also called coenzyme Q, and plastoquinone (PQ) are electron carriers in oxidative phosphorylation and photosynthesis, respectively. The quinoid nucleus of ubiquinone is derived from the shikimate pathway; 4-hydroxybenzoate is directly formed from chorismate in bacteria, while it can be formed from either chorismate or tyrosine in yeast. The following biosynthesis of terpenoid moiety involves reactions of prenylation, decarboxylation, and three hydroxylations alternating with three methylations. The order of these reactions are somewhat different between bacteria and yeast. Phylloquinone (vitamin K1), menaquinone (vitamin K2), and tocopherol (vitamin E) are fat-soluble vitamins. Phylloquinone is a compound present in all photosynthetic plants serving as a cofactor for photosystem I-mediated electron transport. Menaquinone is an obligatory component of the electron-transfer pathway in bacteria.
